Pentose phosphate pathway in Gellertiella hungarica

Class: Carbohydrate degradation. Proteins placed by automatic annotation (unreviewed entries).

Sub-pathway: D-ribose 5-phosphate from D-ribulose 5-phosphate (non-oxidative stage)
Step 1 of 1: ribose-5-phosphate isomerase (EC 5.3.1.6). Genes: rpiA (GGR23_001765, A0A7W6J602)
  aldehydo-D-ribose 5-phosphate = D-ribulose 5-phosphate [RHEA:14657]

Sub-pathway: D-glyceraldehyde 3-phosphate and beta-D-fructose 6-phosphate from D-ribose 5-phosphate and D-xylulose 5-phosphate (non-oxidative stage)
Step 2 of 3: transaldolase (EC 2.2.1.2). Genes: tal (GGR23_003512, A0A7W6J7S4), tal (GGR23_000138, A0A7W6NJ62)
  D-sedoheptulose 7-phosphate + D-glyceraldehyde 3-phosphate = D-erythrose 4-phosphate + beta-D-fructose 6-phosphate [RHEA:17053]

Sub-pathway: D-ribulose 5-phosphate from D-glucose 6-phosphate (oxidative stage)
Step 1 of 3: glucose-6-phosphate dehydrogenase (NADP(+)) (EC 1.1.1.49); glucose-6-phosphate dehydrogenase [NAD(P)(+)] (EC 1.1.1.363). Genes: zwf (GGR23_001337, A0A7W6NJ99)
  D-glucose 6-phosphate + NADP(+) = 6-phospho-D-glucono-1,5-lactone + NADPH + H(+) [RHEA:15841]
Step 2 of 3: 6-phosphogluconolactonase (EC 3.1.1.31). Genes: pgl (GGR23_001336, A0A7W6J3M6)
  6-phospho-D-glucono-1,5-lactone + H2O = 6-phospho-D-gluconate + H(+) [RHEA:12556]
Step 3 of 3: phosphogluconate dehydrogenase (NADP(+)-dependent, decarboxylating) (EC 1.1.1.44). Genes: GGR23_004207 (A0A7W6NLX3)
  6-phospho-D-gluconate + NADP(+) = D-ribulose 5-phosphate + CO2 + NADPH [RHEA:10116]
